Organism: Daucus carota
Source: PlantRegMap (part 2 of 2)
Method: promoter scan with the factor's binding motif, no further support

Genes with the motif in their promoter, continued:
DCAR_016628 DCAR_016649 DCAR_016651 DCAR_016653 DCAR_016656 DCAR_016664 DCAR_016665 DCAR_016669 DCAR_016671 DCAR_016686 DCAR_016689 DCAR_016695 DCAR_016698 DCAR_016702 DCAR_016704 DCAR_016705 DCAR_016713 DCAR_016715 DCAR_016716 DCAR_016722 DCAR_016726 DCAR_016727 DCAR_016731 DCAR_016736 DCAR_016743
DCAR_016751 DCAR_016753 DCAR_016779 DCAR_016793 DCAR_016798 DCAR_016801 DCAR_016809 DCAR_016818 DCAR_016824 DCAR_016829 DCAR_016838 DCAR_016839 DCAR_016848 DCAR_016853 DCAR_016855 DCAR_016858 DCAR_016878 DCAR_016887 DCAR_016896 DCAR_016906 DCAR_016929 DCAR_016933 DCAR_016938 DCAR_016941 DCAR_016959
DCAR_016973 DCAR_016977 DCAR_016978 DCAR_016980 DCAR_016981 DCAR_016987 DCAR_016988 DCAR_016993 DCAR_017006 DCAR_017021 DCAR_017026 DCAR_017048 DCAR_017053 DCAR_017058 DCAR_017065 DCAR_017068 DCAR_017095 DCAR_017117 DCAR_017121 DCAR_017123 DCAR_017132 DCAR_017144 DCAR_017147 DCAR_017156 DCAR_017166
DCAR_017178 DCAR_017181 DCAR_017204 DCAR_017221 DCAR_017238 DCAR_017247 DCAR_017249 DCAR_017258 DCAR_017259 DCAR_017264 DCAR_017270 DCAR_017272 DCAR_017304 DCAR_017305 DCAR_017312 DCAR_017313 DCAR_017327 DCAR_017328 DCAR_017331 DCAR_017343 DCAR_017345 DCAR_017346 DCAR_017365 DCAR_017382 DCAR_017392
DCAR_017394 DCAR_017419 DCAR_017438 DCAR_017448 DCAR_017502 DCAR_017510 DCAR_017558 DCAR_017573 DCAR_017580 DCAR_017599 DCAR_017610 DCAR_017614 DCAR_017615 DCAR_017617 DCAR_017634 DCAR_017647 DCAR_017694 DCAR_017706 DCAR_017709 DCAR_017711 DCAR_017718 DCAR_017723 DCAR_017726 DCAR_017729 DCAR_017732
DCAR_017761 DCAR_017764 DCAR_017769 DCAR_017783 DCAR_017791 DCAR_017792 DCAR_017799 DCAR_017806 DCAR_017810 DCAR_017822 DCAR_017824 DCAR_017825 DCAR_017827 DCAR_017831 DCAR_017838 DCAR_017839 DCAR_017842 DCAR_017853 DCAR_017865 DCAR_017871 DCAR_017880 DCAR_017885 DCAR_017898 DCAR_017904 DCAR_017922
DCAR_017933 DCAR_017934 DCAR_017947 DCAR_017968 DCAR_017970 DCAR_017974 DCAR_017989 DCAR_017992 DCAR_018008 DCAR_018016 DCAR_018038 DCAR_018042 DCAR_018043 DCAR_018051 DCAR_018061 DCAR_018064 DCAR_018095 DCAR_018096 DCAR_018118 DCAR_018125 DCAR_018136 DCAR_018137 DCAR_018154 DCAR_018162 DCAR_018210
DCAR_018220 DCAR_018221 DCAR_018234 DCAR_018250 DCAR_018251 DCAR_018262 DCAR_018286 DCAR_018294 DCAR_018302 DCAR_018304 DCAR_018306 DCAR_018316 DCAR_018317 DCAR_018325 DCAR_018327 DCAR_018336 DCAR_018337 DCAR_018338 DCAR_018365 DCAR_018366 DCAR_018370 DCAR_018374 DCAR_018377 DCAR_018380 DCAR_018385
DCAR_018390 DCAR_018403 DCAR_018407 DCAR_018415 DCAR_018417 DCAR_018420 DCAR_018426 DCAR_018436 DCAR_018443 DCAR_018449 DCAR_018465 DCAR_018474 DCAR_018500 DCAR_018501 DCAR_018503 DCAR_018507 DCAR_018534 DCAR_018544 DCAR_018573 DCAR_018574 DCAR_018580 DCAR_018583 DCAR_018590 DCAR_018600 DCAR_018603
DCAR_018618 DCAR_018625 DCAR_018628 DCAR_018635 DCAR_018637 DCAR_018644 DCAR_018645 DCAR_018673 DCAR_018674 DCAR_018682 DCAR_018738 DCAR_018748 DCAR_018750 DCAR_018752 DCAR_018753 DCAR_018754 DCAR_018759 DCAR_018767 DCAR_018770 DCAR_018780 DCAR_018781 DCAR_018789 DCAR_018790 DCAR_018792 DCAR_018801
DCAR_018810 DCAR_018813 DCAR_018815 DCAR_018823 DCAR_018826 DCAR_018827 DCAR_018873 DCAR_018874 DCAR_018883 DCAR_018893 DCAR_018897 DCAR_018907 DCAR_018908 DCAR_018920 DCAR_018923 DCAR_018926 DCAR_018940 DCAR_018952 DCAR_018957 DCAR_018958 DCAR_018977 DCAR_019000 DCAR_019003 DCAR_019006 DCAR_019011
DCAR_019023 DCAR_019029 DCAR_019036 DCAR_019044 DCAR_019048 DCAR_019055 DCAR_019063 DCAR_019066 DCAR_019070 DCAR_019086 DCAR_019087 DCAR_019095 DCAR_019129 DCAR_019130 DCAR_019157 DCAR_019159 DCAR_019163 DCAR_019166 DCAR_019171 DCAR_019173 DCAR_019192 DCAR_019217 DCAR_019227 DCAR_019230 DCAR_019292
DCAR_019309 DCAR_019310 DCAR_019317 DCAR_019323 DCAR_019327 DCAR_019340 DCAR_019342 DCAR_019364 DCAR_019376 DCAR_019378 DCAR_019385 DCAR_019399 DCAR_019403 DCAR_019405 DCAR_019423 DCAR_019434 DCAR_019442 DCAR_019445 DCAR_019448 DCAR_019451 DCAR_019466 DCAR_019468 DCAR_019493 DCAR_019506 DCAR_019509
DCAR_019523 DCAR_019525 DCAR_019528 DCAR_019537 DCAR_019549 DCAR_019551 DCAR_019568 DCAR_019576 DCAR_019577 DCAR_019585 DCAR_019590 DCAR_019604 DCAR_019605 DCAR_019633 DCAR_019650 DCAR_019662 DCAR_019677 DCAR_019679 DCAR_019681 DCAR_019685 DCAR_019687 DCAR_019707 DCAR_019708 DCAR_019721 DCAR_019740
DCAR_019753 DCAR_019765 DCAR_019767 DCAR_019776 DCAR_019777 DCAR_019778 DCAR_019779 DCAR_019787 DCAR_019788 DCAR_019792 DCAR_019793 DCAR_019802 DCAR_019806 DCAR_019821 DCAR_019826 DCAR_019830 DCAR_019843 DCAR_019844 DCAR_019848 DCAR_019856 DCAR_019887 DCAR_019892 DCAR_019894 DCAR_019902 DCAR_019913
DCAR_019923 DCAR_019925 DCAR_019935 DCAR_019947 DCAR_019964 DCAR_019968 DCAR_019975 DCAR_019992 DCAR_019994 DCAR_019998 DCAR_020028 DCAR_020032 DCAR_020058 DCAR_020072 DCAR_020075 DCAR_020080 DCAR_020081 DCAR_020105 DCAR_020115 DCAR_020124 DCAR_020125 DCAR_020127 DCAR_020154 DCAR_020165 DCAR_020167
DCAR_020168 DCAR_020171 DCAR_020177 DCAR_020191 DCAR_020200 DCAR_020203 DCAR_020207 DCAR_020218 DCAR_020235 DCAR_020236 DCAR_020242 DCAR_020243 DCAR_020269 DCAR_020276 DCAR_020279 DCAR_020281 DCAR_020295 DCAR_020301 DCAR_020339 DCAR_020356 DCAR_020369 DCAR_020393 DCAR_020396 DCAR_020406 DCAR_020432
DCAR_020437 DCAR_020439 DCAR_020464 DCAR_020470 DCAR_020475 DCAR_020496 DCAR_020503 DCAR_020508 DCAR_020513 DCAR_020535 DCAR_020541 DCAR_020547 DCAR_020548 DCAR_020555 DCAR_020562 DCAR_020572 DCAR_020586 DCAR_020590 DCAR_020595 DCAR_020619 DCAR_020621 DCAR_020622 DCAR_020633 DCAR_020640 DCAR_020643
DCAR_020650 DCAR_020661 DCAR_020681 DCAR_020686 DCAR_020695 DCAR_020709 DCAR_020714 DCAR_020718 DCAR_020719 DCAR_020726 DCAR_020728 DCAR_020732 DCAR_020744 DCAR_020750 DCAR_020755 DCAR_020770 DCAR_020789 DCAR_020795 DCAR_020796 DCAR_020804 DCAR_020832 DCAR_020869 DCAR_020877 DCAR_020883 DCAR_020885
DCAR_020899 DCAR_020902 DCAR_020903 DCAR_020919 DCAR_020922 DCAR_020929 DCAR_020931 DCAR_020940 DCAR_020967 DCAR_020968 DCAR_020974 DCAR_020976 DCAR_020986 DCAR_020990 DCAR_021045 DCAR_021051 DCAR_021055 DCAR_021057 DCAR_021063 DCAR_021074 DCAR_021075 DCAR_021094 DCAR_021108 DCAR_021111 DCAR_021112
DCAR_021121 DCAR_021135 DCAR_021136 DCAR_021137 DCAR_021138 DCAR_021139 DCAR_021141 DCAR_021142 DCAR_021154 DCAR_021157 DCAR_021193 DCAR_021199 DCAR_021204 DCAR_021228 DCAR_021231 DCAR_021233 DCAR_021239 DCAR_021245 DCAR_021252 DCAR_021253 DCAR_021258 DCAR_021261 DCAR_021264 DCAR_021266 DCAR_021270
DCAR_021286 DCAR_021314 DCAR_021326 DCAR_021358 DCAR_021361 DCAR_021365 DCAR_021388 DCAR_021412 DCAR_021424 DCAR_021432 DCAR_021435 DCAR_021439 DCAR_021442 DCAR_021492 DCAR_021494 DCAR_021495 DCAR_021506 DCAR_021518 DCAR_021520 DCAR_021530 DCAR_021536 DCAR_021537 DCAR_021540 DCAR_021549 DCAR_021553
DCAR_021555 DCAR_021561 DCAR_021575 DCAR_021583 DCAR_021589 DCAR_021592 DCAR_021599 DCAR_021601 DCAR_021610 DCAR_021621 DCAR_021624 DCAR_021625 DCAR_021626 DCAR_021639 DCAR_021641 DCAR_021645 DCAR_021647 DCAR_021651 DCAR_021655 DCAR_021656 DCAR_021662 DCAR_021664 DCAR_021677 DCAR_021680 DCAR_021683
DCAR_021695 DCAR_021722 DCAR_021729 DCAR_021734 DCAR_021744 DCAR_021745 DCAR_021751 DCAR_021762 DCAR_021776 DCAR_021779 DCAR_021806 DCAR_021807 DCAR_021808 DCAR_021814 DCAR_021818 DCAR_021821 DCAR_021834 DCAR_021847 DCAR_021859 DCAR_021894 DCAR_021904 DCAR_021907 DCAR_021908 DCAR_021938 DCAR_021949
DCAR_021956 DCAR_021958 DCAR_021969 DCAR_021970 DCAR_021977 DCAR_021993 DCAR_021994 DCAR_021995 DCAR_022003 DCAR_022004 DCAR_022010 DCAR_022028 DCAR_022030 DCAR_022035 DCAR_022037 DCAR_022059 DCAR_022078 DCAR_022082 DCAR_022092 DCAR_022093 DCAR_022105 DCAR_022114 DCAR_022115 DCAR_022118 DCAR_022133
DCAR_022138 DCAR_022139 DCAR_022143 DCAR_022151 DCAR_022153 DCAR_022170 DCAR_022172 DCAR_022183 DCAR_022195 DCAR_022196 DCAR_022198 DCAR_022200 DCAR_022201 DCAR_022203 DCAR_022205 DCAR_022207 DCAR_022209 DCAR_022211 DCAR_022213 DCAR_022215 DCAR_022217 DCAR_022218 DCAR_022220 DCAR_022222 DCAR_022224
DCAR_022240 DCAR_022242 DCAR_022243 DCAR_022254 DCAR_022281 DCAR_022333 DCAR_022341 DCAR_022343 DCAR_022351 DCAR_022368 DCAR_022370 DCAR_022424 DCAR_022425 DCAR_022443 DCAR_022446 DCAR_022448 DCAR_022468 DCAR_022470 DCAR_022480 DCAR_022493 DCAR_022499 DCAR_022502 DCAR_022504 DCAR_022510 DCAR_022527
DCAR_022529 DCAR_022530 DCAR_022555 DCAR_022578 DCAR_022583 DCAR_022584 DCAR_022586 DCAR_022593 DCAR_022598 DCAR_022602 DCAR_022609 DCAR_022611 DCAR_022622 DCAR_022623 DCAR_022628 DCAR_022630 DCAR_022654 DCAR_022666 DCAR_022669 DCAR_022675 DCAR_022682 DCAR_022683 DCAR_022689 DCAR_022690 DCAR_022693
DCAR_022695 DCAR_022697 DCAR_022709 DCAR_022710 DCAR_022718 DCAR_022722 DCAR_022731 DCAR_022738 DCAR_022739 DCAR_022749 DCAR_022751 DCAR_022766 DCAR_022770 DCAR_022789 DCAR_022794 DCAR_022798 DCAR_022816 DCAR_022831 DCAR_022840 DCAR_022852 DCAR_022867 DCAR_022887 DCAR_022899 DCAR_022902 DCAR_022903
DCAR_022904 DCAR_022917 DCAR_022925 DCAR_022928 DCAR_022933 DCAR_022938 DCAR_022939 DCAR_022944 DCAR_022952 DCAR_022960 DCAR_022970 DCAR_022983 DCAR_023008 DCAR_023009 DCAR_023017 DCAR_023019 DCAR_023020 DCAR_023041 DCAR_023047 DCAR_023048 DCAR_023052 DCAR_023053 DCAR_023063 DCAR_023068 DCAR_023071
DCAR_023079 DCAR_023110 DCAR_023114 DCAR_023125 DCAR_023128 DCAR_023150 DCAR_023154 DCAR_023163 DCAR_023173 DCAR_023192 DCAR_023210 DCAR_023214 DCAR_023245 DCAR_023260 DCAR_023269 DCAR_023275 DCAR_023305 DCAR_023307 DCAR_023314 DCAR_023329 DCAR_023369 DCAR_023372 DCAR_023381 DCAR_023384 DCAR_023408
DCAR_023411 DCAR_023447 DCAR_023456 DCAR_023463 DCAR_023468 DCAR_023487 DCAR_023495 DCAR_023506 DCAR_023521 DCAR_023522 DCAR_023528 DCAR_023551 DCAR_023575 DCAR_023576 DCAR_023586 DCAR_023596 DCAR_023607 DCAR_023611 DCAR_023615 DCAR_023618 DCAR_023619 DCAR_023628 DCAR_023632 DCAR_023634 DCAR_023639
DCAR_023640 DCAR_023641 DCAR_023646 DCAR_023653 DCAR_023660 DCAR_023680 DCAR_023682 DCAR_023686 DCAR_023693 DCAR_023708 DCAR_023738 DCAR_023767 DCAR_023778 DCAR_023795 DCAR_023804 DCAR_023806 DCAR_023821 DCAR_023826 DCAR_023827 DCAR_023833 DCAR_023850 DCAR_023863 DCAR_023872 DCAR_023882 DCAR_023890
DCAR_023901 DCAR_023908 DCAR_023912 DCAR_023927 DCAR_023938 DCAR_023939 DCAR_023940 DCAR_023943 DCAR_023945 DCAR_023955 DCAR_023962 DCAR_023985 DCAR_023989 DCAR_023992 DCAR_023994 DCAR_023995 DCAR_023996 DCAR_023999 DCAR_024007 DCAR_024021 DCAR_024025 DCAR_024065 DCAR_024070 DCAR_024077 DCAR_024101
DCAR_024126 DCAR_024143 DCAR_024150 DCAR_024152 DCAR_024154 DCAR_024155 DCAR_024165 DCAR_024189 DCAR_024199 DCAR_024219 DCAR_024222 DCAR_024226 DCAR_024278 DCAR_024282 DCAR_024286 DCAR_024289 DCAR_024303 DCAR_024308 DCAR_024362 DCAR_024364 DCAR_024375 DCAR_024404 DCAR_024413 DCAR_024421 DCAR_024427
DCAR_024432 DCAR_024443 DCAR_024456 DCAR_024463 DCAR_024471 DCAR_024474 DCAR_024510 DCAR_024513 DCAR_024518 DCAR_024537 DCAR_024542 DCAR_024545 DCAR_024546 DCAR_024549 DCAR_024558 DCAR_024559 DCAR_024574 DCAR_024577 DCAR_024579 DCAR_024582 DCAR_024584 DCAR_024586 DCAR_024594 DCAR_024602 DCAR_024605
DCAR_024606 DCAR_024610 DCAR_024614 DCAR_024629 DCAR_024636 DCAR_024639 DCAR_024640 DCAR_024659 DCAR_024663 DCAR_024668 DCAR_024672 DCAR_024710 DCAR_024716 DCAR_024723 DCAR_024730 DCAR_024742 DCAR_024758 DCAR_024759 DCAR_024761 DCAR_024762 DCAR_024771 DCAR_024795 DCAR_024801 DCAR_024823 DCAR_024827
DCAR_024830 DCAR_024834 DCAR_024836 DCAR_024844 DCAR_024846 DCAR_024856 DCAR_024895 DCAR_024898 DCAR_024899 DCAR_024906 DCAR_024912 DCAR_024929 DCAR_024949 DCAR_024963 DCAR_024968 DCAR_024990 DCAR_024991 DCAR_025001 DCAR_025006 DCAR_025029 DCAR_025030 DCAR_025031 DCAR_025032 DCAR_025034 DCAR_025036
DCAR_025037 DCAR_025042 DCAR_025046 DCAR_025061 DCAR_025075 DCAR_025092 DCAR_025093 DCAR_025102 DCAR_025112 DCAR_025139 DCAR_025140 DCAR_025145 DCAR_025194 DCAR_025198 DCAR_025200 DCAR_025213 DCAR_025218 DCAR_025229 DCAR_025255 DCAR_025261 DCAR_025265 DCAR_025266 DCAR_025288 DCAR_025298 DCAR_025299
DCAR_025300 DCAR_025305 DCAR_025306 DCAR_025334 DCAR_025348 DCAR_025352 DCAR_025355 DCAR_025372 DCAR_025375 DCAR_025380 DCAR_025422 DCAR_025438 DCAR_025441 DCAR_025450 DCAR_025462 DCAR_025466 DCAR_025474 DCAR_025477 DCAR_025496 DCAR_025500 DCAR_025501 DCAR_025504 DCAR_025506 DCAR_025515 DCAR_025525
DCAR_025535 DCAR_025560 DCAR_025567 DCAR_025575 DCAR_025614 DCAR_025621 DCAR_025636 DCAR_025639 DCAR_025645 DCAR_025646 DCAR_025653 DCAR_025665 DCAR_025672 DCAR_025674 DCAR_025681 DCAR_025702 DCAR_025710 DCAR_025712 DCAR_025718 DCAR_025727 DCAR_025734 DCAR_025740 DCAR_025752 DCAR_025768 DCAR_025770
DCAR_025779 DCAR_025780 DCAR_025781 DCAR_025790 DCAR_025799 DCAR_025813 DCAR_025818 DCAR_025819 DCAR_025831 DCAR_025839 DCAR_025849 DCAR_025856 DCAR_025858 DCAR_025859 DCAR_025863 DCAR_025869 DCAR_025873 DCAR_025877 DCAR_025893 DCAR_025900 DCAR_025902 DCAR_025906 DCAR_025922 DCAR_025928 DCAR_025949
DCAR_025950 DCAR_025956 DCAR_025964 DCAR_025976 DCAR_025983 DCAR_025984 DCAR_026001 DCAR_026009 DCAR_026031 DCAR_026032 DCAR_026033 DCAR_026038 DCAR_026041 DCAR_026050 DCAR_026051 DCAR_026058 DCAR_026082 DCAR_026086 DCAR_026092 DCAR_026095 DCAR_026096 DCAR_026132 DCAR_026145 DCAR_026153 DCAR_026161
DCAR_026166 DCAR_026167 DCAR_026168 DCAR_026209 DCAR_026214 DCAR_026226 DCAR_026236 DCAR_026255 DCAR_026257 DCAR_026258 DCAR_026262 DCAR_026264 DCAR_026275 DCAR_026291 DCAR_026293 DCAR_026313 DCAR_026319 DCAR_026327 DCAR_026336 DCAR_026337 DCAR_026350 DCAR_026354 DCAR_026365 DCAR_026374 DCAR_026375
DCAR_026379 DCAR_026380 DCAR_026387 DCAR_026395 DCAR_026405 DCAR_026418 DCAR_026421 DCAR_026425 DCAR_026427 DCAR_026429 DCAR_026437 DCAR_026440 DCAR_026442 DCAR_026443 DCAR_026447 DCAR_026449 DCAR_026454 DCAR_026456 DCAR_026460 DCAR_026472 DCAR_026477 DCAR_026478 DCAR_026480 DCAR_026485 DCAR_026495
DCAR_026504 DCAR_026506 DCAR_026516 DCAR_026523 DCAR_026537 DCAR_026544 DCAR_026553 DCAR_026566 DCAR_026568 DCAR_026569 DCAR_026589 DCAR_026592 DCAR_026595 DCAR_026602 DCAR_026603 DCAR_026620 DCAR_026625 DCAR_026626 DCAR_026627 DCAR_026633 DCAR_026657 DCAR_026668 DCAR_026679 DCAR_026698 DCAR_026701
DCAR_026714 DCAR_026725 DCAR_026727 DCAR_026744 DCAR_026748 DCAR_026752 DCAR_026760 DCAR_026768 DCAR_026770 DCAR_026786 DCAR_026804 DCAR_026805 DCAR_026818 DCAR_026824 DCAR_026833 DCAR_026835 DCAR_026851 DCAR_026867 DCAR_026873 DCAR_026877 DCAR_026883 DCAR_026886 DCAR_026898 DCAR_026904 DCAR_026922
DCAR_026953 DCAR_026958 DCAR_026964 DCAR_026967 DCAR_026975 DCAR_026976 DCAR_026980 DCAR_026989 DCAR_026991 DCAR_026999 DCAR_027025 DCAR_027047 DCAR_027054 DCAR_027058 DCAR_027075 DCAR_027076 DCAR_027080 DCAR_027088 DCAR_027091 DCAR_027092 DCAR_027118 DCAR_027165 DCAR_027171 DCAR_027174 DCAR_027180
DCAR_027184 DCAR_027185 DCAR_027188 DCAR_027189 DCAR_027197 DCAR_027216 DCAR_027227 DCAR_027245 DCAR_027247 DCAR_027262 DCAR_027295 DCAR_027311 DCAR_027314 DCAR_027340 DCAR_027353 DCAR_027354 DCAR_027363 DCAR_027366 DCAR_027373 DCAR_027376 DCAR_027383 DCAR_027405 DCAR_027412 DCAR_027428 DCAR_027453
DCAR_027454 DCAR_027462 DCAR_027474 DCAR_027479 DCAR_027496 DCAR_027511 DCAR_027515 DCAR_027523 DCAR_027525 DCAR_027531 DCAR_027540 DCAR_027550 DCAR_027560 DCAR_027563 DCAR_027571 DCAR_027579 DCAR_027590 DCAR_027599 DCAR_027601 DCAR_027602 DCAR_027604 DCAR_027618 DCAR_027633 DCAR_027657 DCAR_027659
DCAR_027660 DCAR_027678 DCAR_027686 DCAR_027695 DCAR_027696 DCAR_027698 DCAR_027699 DCAR_027702 DCAR_027762 DCAR_027774 DCAR_027778 DCAR_027779 DCAR_027784 DCAR_027795 DCAR_027798 DCAR_027801 DCAR_027805 DCAR_027833 DCAR_027859 DCAR_027866 DCAR_027872 DCAR_027873 DCAR_027874 DCAR_027884 DCAR_027895
DCAR_027896 DCAR_027898 DCAR_027901 DCAR_027920 DCAR_027927 DCAR_027934 DCAR_027936 DCAR_027939 DCAR_027940 DCAR_027941 DCAR_027968 DCAR_027974 DCAR_027986 DCAR_027987 DCAR_027995 DCAR_028005 DCAR_028007 DCAR_028010 DCAR_028012 DCAR_028014 DCAR_028025 DCAR_028041 DCAR_028046 DCAR_028054 DCAR_028068
DCAR_028075 DCAR_028087 DCAR_028089 DCAR_028090 DCAR_028097 DCAR_028107 DCAR_028109 DCAR_028115 DCAR_028125 DCAR_028148 DCAR_028164 DCAR_028166 DCAR_028167 DCAR_028178 DCAR_028192 DCAR_028200 DCAR_028210 DCAR_028219 DCAR_028222 DCAR_028225 DCAR_028228 DCAR_028262 DCAR_028272 DCAR_028276 DCAR_028283
DCAR_028308 DCAR_028323 DCAR_028348 DCAR_028353 DCAR_028361 DCAR_028376 DCAR_028408 DCAR_028415 DCAR_028429 DCAR_028442 DCAR_028445 DCAR_028446 DCAR_028448 DCAR_028454 DCAR_028504 DCAR_028530 DCAR_028537 DCAR_028539 DCAR_028549 DCAR_028566 DCAR_028568 DCAR_028574 DCAR_028583 DCAR_028598 DCAR_028602
DCAR_028618 DCAR_028621 DCAR_028631 DCAR_028655 DCAR_028657 DCAR_028662 DCAR_028685 DCAR_028689 DCAR_028695 DCAR_028696 DCAR_028698 DCAR_028701 DCAR_028704 DCAR_028709 DCAR_028710 DCAR_028715 DCAR_028718 DCAR_028737 DCAR_028746 DCAR_028747 DCAR_028762 DCAR_028764 DCAR_028768 DCAR_028777 DCAR_028782
DCAR_028785 DCAR_028788 DCAR_028794 DCAR_028840 DCAR_028844 DCAR_028864 DCAR_028865 DCAR_028873 DCAR_028881 DCAR_028889 DCAR_028890 DCAR_028892 DCAR_028896 DCAR_028898 DCAR_028900 DCAR_028901 DCAR_028902 DCAR_028903 DCAR_028905 DCAR_028910 DCAR_028911 DCAR_028927 DCAR_028928 DCAR_028933 DCAR_028937
DCAR_028944 DCAR_028954 DCAR_028969 DCAR_028972 DCAR_028988 DCAR_028990 DCAR_028992 DCAR_029004 DCAR_029007 DCAR_029025 DCAR_029033 DCAR_029050 DCAR_029052 DCAR_029075 DCAR_029076 DCAR_029094 DCAR_029098 DCAR_029102 DCAR_029119 DCAR_029140 DCAR_029144 DCAR_029157 DCAR_029170 DCAR_029203 DCAR_029206
DCAR_029230 DCAR_029236 DCAR_029239 DCAR_029243 DCAR_029246 DCAR_029247 DCAR_029248 DCAR_029262 DCAR_029274 DCAR_029287 DCAR_029289 DCAR_029293 DCAR_029358 DCAR_029364 DCAR_029367 DCAR_029377 DCAR_029386 DCAR_029393 DCAR_029414 DCAR_029415 DCAR_029427 DCAR_029433 DCAR_029446 DCAR_029449 DCAR_029460
DCAR_029467 DCAR_029469 DCAR_029471 DCAR_029481 DCAR_029489 DCAR_029496 DCAR_029500 DCAR_029504 DCAR_029510 DCAR_029542 DCAR_029570 DCAR_029572 DCAR_029590 DCAR_029596 DCAR_029605 DCAR_029613 DCAR_029638 DCAR_029659 DCAR_029663 DCAR_029676 DCAR_029692 DCAR_029705 DCAR_029727 DCAR_029732 DCAR_029733
DCAR_029743 DCAR_029747 DCAR_029770 DCAR_029784 DCAR_029789 DCAR_029807 DCAR_029808 DCAR_029810 DCAR_029838 DCAR_029865 DCAR_029871 DCAR_029881 DCAR_029891 DCAR_029893 DCAR_029894 DCAR_029917 DCAR_029921 DCAR_029923 DCAR_029950 DCAR_029953 DCAR_029956 DCAR_029965 DCAR_029969 DCAR_029983 DCAR_029987
DCAR_030002 DCAR_030006 DCAR_030029 DCAR_030039 DCAR_030040 DCAR_030063 DCAR_030065 DCAR_030079 DCAR_030080 DCAR_030084 DCAR_030103 DCAR_030107 DCAR_030120 DCAR_030121 DCAR_030123 DCAR_030127 DCAR_030128 DCAR_030134 DCAR_030156 DCAR_030158 DCAR_030174 DCAR_030175 DCAR_030183 DCAR_030187 DCAR_030188
DCAR_030217 DCAR_030226 DCAR_030236 DCAR_030239 DCAR_030245 DCAR_030258 DCAR_030277 DCAR_030309 DCAR_030337 DCAR_030351 DCAR_030366 DCAR_030367 DCAR_030371 DCAR_030387 DCAR_030415 DCAR_030418 DCAR_030423 DCAR_030452 DCAR_030457 DCAR_030484 DCAR_030485 DCAR_030488 DCAR_030489 DCAR_030494 DCAR_030504
DCAR_030510 DCAR_030513 DCAR_030516 DCAR_030521 DCAR_030529 DCAR_030534 DCAR_030541 DCAR_030542 DCAR_030547 DCAR_030548 DCAR_030554 DCAR_030558 DCAR_030566 DCAR_030572 DCAR_030589 DCAR_030602 DCAR_030617 DCAR_030643 DCAR_030667 DCAR_030686 DCAR_030697 DCAR_030702 DCAR_030705 DCAR_030710 DCAR_030739
DCAR_030758 DCAR_030763 DCAR_030765 DCAR_030772 DCAR_030780 DCAR_030786 DCAR_030797 DCAR_030798 DCAR_030814 DCAR_030816 DCAR_030822 DCAR_030825 DCAR_030877 DCAR_030887 DCAR_030888 DCAR_030894 DCAR_030895 DCAR_030904 DCAR_030909 DCAR_030911 DCAR_030935 DCAR_030961 DCAR_030968 DCAR_030972 DCAR_030993
DCAR_031005 DCAR_031037 DCAR_031051 DCAR_031055 DCAR_031096 DCAR_031099 DCAR_031111 DCAR_031128 DCAR_031137 DCAR_031151 DCAR_031153 DCAR_031154 DCAR_031168 DCAR_031175 DCAR_031179 DCAR_031182 DCAR_031190 DCAR_031194 DCAR_031200 DCAR_031218 DCAR_031229 DCAR_031233 DCAR_031245 DCAR_031249 DCAR_031252
DCAR_031253 DCAR_031261 DCAR_031263 DCAR_031301 DCAR_031328 DCAR_031379 DCAR_031381 DCAR_031420 DCAR_031423 DCAR_031445 DCAR_031451 DCAR_031456 DCAR_031478 DCAR_031486 DCAR_031494 DCAR_031497 DCAR_031509 DCAR_031519 DCAR_031556 DCAR_031569 DCAR_031570 DCAR_031572 DCAR_031578 DCAR_031580 DCAR_031590
DCAR_031597 DCAR_031604 DCAR_031618 DCAR_031640 DCAR_031665 DCAR_031673 DCAR_031679 DCAR_031694 DCAR_031698 DCAR_031739 DCAR_031741 DCAR_031742 DCAR_031749 DCAR_031757 DCAR_031778 DCAR_031785 DCAR_031791 DCAR_031798 DCAR_031809 DCAR_031813 DCAR_031818 DCAR_031821 DCAR_031822 DCAR_031823 DCAR_031832
DCAR_031839 DCAR_031861 DCAR_031873 DCAR_031875 DCAR_031876 DCAR_031877 DCAR_031879 DCAR_031898 DCAR_031924 DCAR_031928 DCAR_031954 DCAR_031989 DCAR_031993 DCAR_032037 DCAR_032041 DCAR_032042 DCAR_032060 DCAR_032062 DCAR_032087 DCAR_032096 DCAR_032117 DCAR_032128 DCAR_032129 DCAR_032132 DCAR_032133
DCAR_032135 DCAR_032136 DCAR_032138 DCAR_032141 DCAR_032142 DCAR_032145 DCAR_032146 DCAR_032153 DCAR_032164 DCAR_032174 DCAR_032179 DCAR_032183 DCAR_032185 DCAR_032186 DCAR_032192 DCAR_032208 DCAR_032213 DCAR_032220 DCAR_032224 DCAR_032239 DCAR_032248 DCAR_032252 DCAR_032258 DCAR_032279 DCAR_032289
DCAR_032294 DCAR_032319 DCAR_032320 DCAR_032354 DCAR_032371 DCAR_032382 DCAR_032392 DCAR_032394 DCAR_032396 DCAR_032397 DCAR_032426 DCAR_032474 DCAR_032517 DCAR_032537

Regulon: DCAR_021257 targets
